Pathway: D-Amino acid metabolism - Deinococcus sp. AJ005
KEGG pathway dein00470
Organism: Deinococcus sp. AJ005 (Prokaryotes > Bacteria > Deinococcota > Deinococcus)
Derived from the reference map by orthology, which does not show that the pathway is active here.
Class: Metabolism > Metabolism of other amino acids

[Hydroxyproline degradation, trans-4-hydroxy-L-proline => 2-oxoglutarate (module M00948, complete in this genome)]
Step 1: Hydroxyproline <=> cis-4-Hydroxy-D-proline (R03296, EC 5.1.1.8). Catalysed by 4-hydroxyproline epimerase: DAAJ005_15415.
Step 2: cis-4-Hydroxy-D-proline => 1-Pyrroline-4-hydroxy-2-carboxylate. cis-4-Hydroxy-D-proline + Acceptor <=> 1-Pyrroline-4-hydroxy-2-carboxylate + Reduced acceptor (R11428, EC 1.5.99.-). Catalysed by D-hydroxyproline dehydrogenase subunit beta: DAAJ005_15410; D-hydroxyproline dehydrogenase subunit alpha: DAAJ005_15400; D-hydroxyproline dehydrogenase subunit gamma: DAAJ005_15405.
Step 3: 1-Pyrroline-4-hydroxy-2-carboxylate => 2,5-Dioxopentanoate. 1-Pyrroline-4-hydroxy-2-carboxylate + H2O <=> 2,5-Dioxopentanoate + Ammonia (R02280, EC 3.5.4.22). Catalysed by 1-pyrroline-4-hydroxy-2-carboxylate deaminase: DAAJ005_15395.
Step 4: 2,5-Dioxopentanoate => 2-Oxoglutarate. 2,5-Dioxopentanoate + NADP+ + H2O <=> 2-Oxoglutarate + NADPH + H+ (R00264, EC 1.2.1.26). Catalysed by 2,5-dioxopentanoate dehydrogenase: DAAJ005_15390.

[Further reactions]
* L-Alanine <=> D-Alanine (R00401, EC 5.1.1.1). Catalysed by alanine racemase: alr (DAAJ005_02790).
* D-Alanine => D-Alanyl-D-alanine. ATP + 2 D-Alanine <=> ADP + Orthophosphate + D-Alanyl-D-alanine (R01150, EC 6.3.2.4). Catalysed by D-alanine-D-alanine ligase: DAAJ005_11085.
* D-Glutamine => D-Glutamate. D-Glutamine + H2O <=> D-Glutamate + Ammonia (R01579, EC 3.5.1.2). Catalysed by phosphoribosylformylglycinamidine synthase subunit PurQ / glutaminase: purQ (DAAJ005_04525).
* D-Glutamate => UDP-N-acetylmuramoyl-L-alanyl-D-glutamate. ATP + UDP-N-acetylmuramoyl-L-alanine + D-Glutamate <=> ADP + Orthophosphate + UDP-N-acetylmuramoyl-L-alanyl-D-glutamate (R02783, EC 6.3.2.9). Catalysed by UDP-N-acetylmuramoylalanine--D-glutamate ligase: murD (DAAJ005_15260).
* N-Acetyl-D-glutamate <=> N-Acetyl-L-glutamate (R13097, EC 5.1.1.25). Catalysed by L-Ala-D/L-Glu epimerase / N-acetyl-D-glutamate racemase: DAAJ005_09830, DAAJ005_17950.
* L-Glutamate <=> D-Glutamate (R00260, EC 5.1.1.3). Catalysed by glutamate racemase: DAAJ005_13995, DAAJ005_14740.
* L-Ornithine <=> D-Ornithine (R00672, EC 5.1.1.12). Catalysed by ornithine racemase: DAAJ005_11255.
* meso-2,6-Diaminoheptanedioate => L-Lysine. meso-2,6-Diaminoheptanedioate <=> L-Lysine + CO2 (R00451, EC 4.1.1.20). Catalysed by diaminopimelate decarboxylase: lysA (DAAJ005_07535).

[Modules complete in this genome]
* Hydroxyproline degradation, trans-4-hydroxy-L-proline => 2-oxoglutarate (M00948)
